Fanconi anemia pathway - Panicum hallii (Hall's panicgrass)
KEGG pathway phai03460
Organism: Panicum hallii (Hall's panicgrass) (Eukaryotes > Plants > Monocots > Grass family)
Derived from the reference map by orthology, which does not show that the pathway is active here.
Class: Genetic Information Processing > Replication and repair

Interactions and regulation (reference wiring, genes placed by orthology)
  112890669 [ATR] phosphorylates 112902080 [FANCM] and 112877001 [FANCI].
  112902080 [FANCM] binds 112898956 [APITD1]/112895615 [STRA13].
  112885792 [WDR48] inhibits 112878137 [FANCL].
  112903130 [TELO2] activates 112890669 [ATR].
  The complex of 112902080 [FANCM] + 112878137 [FANCL] + 112891524 [UBE2T] + 112898956 [APITD1]/112895615 [STRA13] ubiquitinates 112877001 [FANCI] and 112882961 [FANCD2].
  112882961 [FANCD2] activates 112891880 [BRCA2] and 112889262 [FAN1].
  112891880 [BRCA2] activates 112886646 [RAD51]/112902942 [RAD51].
  112889262 [FAN1] activates the complex of 112893441 [MLH1] + 112889998 [PMS2].
  The complex of 112878849 [BLM]/112884431 [BLM] + 112901115 [RMI1] + 112874372 [RMI2] + 112876554 [TOP3]/112880941 [TOP3] binds 112902080 [FANCM] and 112876810 [RFA1] group (112876810 [RFA1], 112880833 [RFA1], 112886976 [RFA1], 112884091 [RFA2], 112886092 [RFA2], 112890882 [RFA2], 112875823 [RPA3], 112893191 [RPA3]).
  112882137 [BRIP1] binds 112891880 [BRCA2].
  112882137 [BRIP1] activates the complex of 112893441 [MLH1] + 112889998 [PMS2].
  112891880 [BRCA2] activates 112891646 [RAD51L2].

Genes
  112890669: serine/threonine-protein kinase ATR isoform X1 [K06640; EC 2.7.11.1]
  112902080: DEAD-box ATP-dependent RNA helicase FANCM [K10896]
  112898956: protein MHF1 homolog isoform X1 [K11511]
  112895615: protein MHF2 homolog [K15360]
  112903130: telomere length regulation protein TEL2 homolog isoform X1 [K11137]
  112878137: E3 ubiquitin-protein ligase FANCL [K10606; EC 2.3.2.27]
  112885792: WD repeat-containing protein 48 [K15361]
  112891524: uncharacterized protein LOC112891524 [K13960; EC 2.3.2.23]
  112877001: Fanconi anemia group I protein homolog [K10895]
  112882961: Fanconi anemia group D2 protein homolog [K10891]
  112891880: protein BREAST CANCER SUSCEPTIBILITY 2 homolog B-like isoform X1 [K08775]
  112891646: DNA repair protein RAD51 homolog 3 isoform X1 [K10870]
  112886646: DNA repair protein RAD51 homolog B [K04482]
  112902942: DNA repair protein RAD51 homolog A [K04482]
  112882137: Fanconi anemia group J protein homolog [K15362; EC 5.6.2.3]
  112889262: fanconi-associated nuclease 1 homolog isoform X1 [K15363; EC 3.1.21.-, 3.1.4.1]
  112893441: DNA mismatch repair protein MLH1 [K08734]
  112889998: DNA mismatch repair protein PMS1 isoform X1 [K10858]
  112889406: DNA repair protein REV1 [K03515; EC 2.7.7.-]
  112880655: DNA polymerase zeta catalytic subunit isoform X1 [K02350; EC 2.7.7.7]
  112892990: DNA polymerase eta isoform X1 [K03509; EC 2.7.7.7]
  112901115: recQ-mediated genome instability protein 1-like [K10990]
  112874372: recQ-mediated genome instability protein 2 [K15365]
  112876554: DNA topoisomerase 3-alpha [K03165; EC 5.6.2.1]
  112880941: DNA topoisomerase 3-beta isoform X1 [K03165; EC 5.6.2.1]
  112878849: ATP-dependent DNA helicase Q-like 4A [K10901; EC 5.6.2.4]
  112884431: ATP-dependent DNA helicase Q-like 3 isoform X1 [K10901; EC 5.6.2.4]
  112876810: replication protein A 70 kDa DNA-binding subunit B [K07466]
  112880833: replication protein A 70 kDa DNA-binding subunit A [K07466]
  112886976: replication protein A 70 kDa DNA-binding subunit C-like [K07466]
  112884091: replication protein A 32 kDa subunit B-like [K10739]
  112886092: replication protein A 32 kDa subunit A-like [K10739]
  112890882: replication protein A 32 kDa subunit C-like [K10739]
  112875823: replication protein A 14 kDa subunit-like [K10740]
  112893191: replication protein A 14 kDa subunit [K10740]
  112891833: crossover junction endonuclease MUS81-like isoform X1 [K08991; EC 3.1.22.-]
  112895235: crossover junction endonuclease MUS81-like isoform X1 [K08991; EC 3.1.22.-]
  112900311: crossover junction endonuclease EME1-like [K10882; EC 3.1.22.-]
  112874918: DNA repair endonuclease UVH1 isoform X1 [K10848; EC 3.1.-.-]
  112874362: DNA excision repair protein ERCC-1 [K10849]
  112883620: uncharacterized protein LOC112883620 isoform X1 [K15078; EC 3.6.1.-]
  112886859: structure-specific endonuclease subunit slx1-like [K15078; EC 3.6.1.-]
  112902886: structure-specific endonuclease subunit slx1-like [K15078; EC 3.6.1.-]
